A KEGG organism pathway
Organism: Pseudoblastomonas marina (Prokaryotes > Bacteria > Alphaproteobacteria > Pseudoblastomonas)
Projected from a reference pathway through KEGG orthologs, so not all of it need apply to this organism.

Reactions:
Adipyl-CoA => 5-Carboxy-2-pentenoyl-CoA. Adipyl-CoA + FAD <=> 5-Carboxy-2-pentenoyl-CoA + FADH2 (R06943, EC 1.3.99.-). Catalysed by acyl-CoA dehydrogenase: T8S45_12505.
5-Carboxy-2-pentenoyl-CoA => (3S)-3-Hydroxyadipyl-CoA. 5-Carboxy-2-pentenoyl-CoA + H2O <=> (3S)-3-Hydroxyadipyl-CoA (R06942, EC 4.2.1.17). Catalysed by enoyl-CoA hydratase: T8S45_06805.

The pathway described above: Caprolactam degradation - Pseudoblastomonas marina
KEGG pathway bmaa00930
Class: Metabolism > Xenobiotics biodegradation and metabolism
